One subsystem of EMBL GEMs Legionella quinlivanii CDC 1442 AUS E, a genome-scale metabolic model of Legionella quinlivanii CDC 1442 AUS E: 6 reactions and 8 genes.
The model file names no subsystems; reactions are grouped by the subsystem or pathway that their identifiers have in BiGG, VMH, KEGG or MetaCyc, so a group may be only a fragment of its pathway.

1. Alanine racemase, EC 5.1.1.1
   L-Alanine ⇌ D-Alanine  (cytosol)
   Genes: WP_058508669.1

2. L-alanine transaminase, EC 2.6.1.2
   2-Oxoglutarate + L-Alanine ⇌ L-Glutamate + Pyruvate  (cytosol)
   Genes: WP_058506156.1 or WP_058508362.1

3. Aspartate transaminase, EC 2.6.1.1
   2-Oxoglutarate + L-Aspartate ⇌ L-Glutamate + Oxaloacetate  (cytosol)
   Genes: WP_058506383.1 or WP_058506815.1

4. L-asparaginase, EC 3.5.1.38
   L-Asparagine + H2O → L-Aspartate + Ammonium  (periplasm)
   Genes: WP_058506847.1

5. L-asparaginase, EC 3.5.1.38
   L-Asparagine + H2O → L-Aspartate + Ammonium  (cytosol)
   Genes: WP_058506278.1 or WP_058506847.1

6. Asparagine synthase (glutamine-hydrolysing), EC 6.3.5.4
   L-Aspartate + ATP + L-Glutamine + H2O → AMP + L-Asparagine + L-Glutamate + H+ + Diphosphate  (cytosol)
   Genes: WP_058507882.1

Genes: WP_058508669.1, WP_058506156.1, WP_058508362.1, WP_058506278.1, WP_058506847.1, WP_058507882.1, WP_058506383.1, WP_058506815.1

Subsystem: Alanine and Aspartate Metabolism